gluconeogenesis I

Organism: Zea mays CML322
Source: MaizeGDB_E2P2_CML322 E2P2 pathway table (computationally predicted pathway/genome database)

Reaction steps:
1. (S)-malate + NAD+ <=> oxaloacetate + NADH + H+ (EC 1.1.1.37; MALATE-DEH-RXN)
   enzyme: (S)-malate dehydrogenase (NAD(+), oxaloacetate-forming), encoded by Zm00025ab042860, Zm00025ab047620, Zm00025ab060850, Zm00025ab076530, Zm00025ab138950, Zm00025ab160610, Zm00025ab164110, Zm00025ab186190, Zm00025ab195520, Zm00025ab200740, Zm00025ab200750, Zm00025ab230250, Zm00025ab272660, Zm00025ab281800, Zm00025ab307670, Zm00025ab315500, Zm00025ab340720, Zm00025ab357030
2. oxaloacetate + ATP <=> CO2 + phosphoenolpyruvate + ADP (EC 4.1.1.49; PEPCARBOXYKIN-RXN)
   enzyme: phosphoenolpyruvate carboxykinase (ATP), encoded by Zm00025ab011810, Zm00025ab117640, Zm00025ab269030, Zm00025ab368880, Zm00025ab413810, Zm00025ab446920
3. (S)-malate + NAD+ => pyruvate + CO2 + NADH (EC 1.1.1.38; 1.1.1.39-RXN)
   enzyme: malate dehydrogenase (oxaloacetate-decarboxylating), encoded by Zm00025ab229120, Zm00025ab334230
4. (S)-malate + NADP+ => pyruvate + CO2 + NADPH (EC 1.1.1.40; MALIC-NADP-RXN)
   enzyme: malate dehydrogenase (oxaloacetate-decarboxylating) (NADP(+)), encoded by Zm00025ab011270, Zm00025ab040320, Zm00025ab061140, Zm00025ab124600, Zm00025ab160310, Zm00025ab294530, Zm00025ab296890, Zm00025ab296900, Zm00025ab363410, Zm00025ab385010
5. H2O + pyruvate + ATP <=> 2 H+ + phosphate + phosphoenolpyruvate + AMP (EC 2.7.9.2; PEPSYNTH-RXN)
   no enzyme is linked to this step in the database
   follows step 3
6. phosphoenolpyruvate + H2O <=> 2-phospho-D-glycerate (EC 4.2.1.11; 2PGADEHYDRAT-RXN)
   enzyme: phosphopyruvate hydratase, encoded by Zm00025ab012540, Zm00025ab012560, Zm00025ab012580, Zm00025ab027960, Zm00025ab101880, Zm00025ab142990, Zm00025ab166200, Zm00025ab281710, Zm00025ab313700, Zm00025ab323100, Zm00025ab388060, Zm00025ab392230, Zm00025ab413330, Zm00025ab451220
   follows step 2
7. 2-phospho-D-glycerate <=> 3-phospho-D-glycerate (EC 5.4.2.12; 3PGAREARR-RXN)
   enzyme: phosphoglycerate mutase (2,3-diphosphoglycerate-independent), encoded by Zm00025ab016800, Zm00025ab054610, Zm00025ab075650, Zm00025ab127110, Zm00025ab142500, Zm00025ab155110, Zm00025ab219280, Zm00025ab382810, Zm00025ab390920, Zm00025ab426360
8. 3-phospho-D-glycerate + ATP <=> 3-phospho-D-glyceroyl phosphate + ADP (EC 2.7.2.3; PHOSGLYPHOS-RXN)
   enzyme: phosphoglycerate kinase, encoded by Zm00025ab049060, Zm00025ab156110, Zm00025ab241970, Zm00025ab302850, Zm00025ab366060
9. H+ + 3-phospho-D-glyceroyl phosphate + NADH <=> D-glyceraldehyde 3-phosphate + phosphate + NAD+ (EC 1.2.1.12; GAPOXNPHOSPHN-RXN)
   enzyme: glyceraldehyde-3-phosphate dehydrogenase (phosphorylating), encoded by Zm00025ab083090, Zm00025ab087830, Zm00025ab123920, Zm00025ab133880, Zm00025ab161890, Zm00025ab179580, Zm00025ab191300, Zm00025ab215380, Zm00025ab242070, Zm00025ab258690, Zm00025ab267950, Zm00025ab272360, Zm00025ab441120, Zm00025ab441190, Zm00025ab441280
10. glycerone phosphate <=> D-glyceraldehyde 3-phosphate (EC 5.3.1.1; TRIOSEPISOMERIZATION-RXN)
   enzyme: triose-phosphate isomerase, encoded by Zm00025ab019240, Zm00025ab107180, Zm00025ab127880, Zm00025ab132270, Zm00025ab312760, Zm00025ab331230, Zm00025ab331900, Zm00025ab348670, Zm00025ab381690
   follows step 11
11. glycerone phosphate + D-glyceraldehyde 3-phosphate <=> β-D-fructofuranose 1,6-bisphosphate (EC 4.1.2.13; F16ALDOLASE-RXN)
   enzyme: fructose-bisphosphate aldolase, encoded by Zm00025ab042080, Zm00025ab064250, Zm00025ab129650, Zm00025ab149470, Zm00025ab164540, Zm00025ab177990, Zm00025ab208690, Zm00025ab282200, Zm00025ab347450, Zm00025ab379070, Zm00025ab401460, Zm00025ab423710
   follows step 9
12. β-D-fructofuranose 1,6-bisphosphate + H2O => β-D-fructofuranose 6-phosphate + phosphate (EC 3.1.3.11; F16BDEPHOS-RXN; location: periplasm (sensu Gram-negative Bacteria), cytosol)
   enzyme: fructose-bisphosphatase, encoded by Zm00025ab012640, Zm00025ab152080, Zm00025ab271780, Zm00025ab361710, Zm00025ab373540, Zm00025ab404520, Zm00025ab412960
13. β-D-fructofuranose 6-phosphate <=> α-D-glucose 6-phosphate (EC 5.3.1.9; PGLUCISOM-RXN)
   enzyme: glucose-6-phosphate isomerase, encoded by Zm00025ab061000, Zm00025ab104270, Zm00025ab176640, Zm00025ab209600, Zm00025ab327550, Zm00025ab386840

Genes (114): Zm00025ab042860, Zm00025ab047620, Zm00025ab060850, Zm00025ab076530, Zm00025ab138950, Zm00025ab160610, Zm00025ab164110, Zm00025ab186190, Zm00025ab195520, Zm00025ab200740, Zm00025ab200750, Zm00025ab230250, Zm00025ab272660, Zm00025ab281800, Zm00025ab307670, Zm00025ab315500, Zm00025ab340720, Zm00025ab357030, Zm00025ab011810, Zm00025ab117640, Zm00025ab269030, Zm00025ab368880, Zm00025ab413810, Zm00025ab446920, Zm00025ab229120, Zm00025ab334230, Zm00025ab011270, Zm00025ab040320, Zm00025ab061140, Zm00025ab124600, Zm00025ab160310, Zm00025ab294530, Zm00025ab296890, Zm00025ab296900, Zm00025ab363410, Zm00025ab385010, Zm00025ab012540, Zm00025ab012560, Zm00025ab012580, Zm00025ab027960, Zm00025ab101880, Zm00025ab142990, Zm00025ab166200, Zm00025ab281710, Zm00025ab313700, Zm00025ab323100, Zm00025ab388060, Zm00025ab392230, Zm00025ab413330, Zm00025ab451220, Zm00025ab016800, Zm00025ab054610, Zm00025ab075650, Zm00025ab127110, Zm00025ab142500, Zm00025ab155110, Zm00025ab219280, Zm00025ab382810, Zm00025ab390920, Zm00025ab426360, Zm00025ab049060, Zm00025ab156110, Zm00025ab241970, Zm00025ab302850, Zm00025ab366060, Zm00025ab083090, Zm00025ab087830, Zm00025ab123920, Zm00025ab133880, Zm00025ab161890, Zm00025ab179580, Zm00025ab191300, Zm00025ab215380, Zm00025ab242070, Zm00025ab258690, Zm00025ab267950, Zm00025ab272360, Zm00025ab441120, Zm00025ab441190, Zm00025ab441280, Zm00025ab019240, Zm00025ab107180, Zm00025ab127880, Zm00025ab132270, Zm00025ab312760, Zm00025ab331230, Zm00025ab331900, Zm00025ab348670, Zm00025ab381690, Zm00025ab042080, Zm00025ab064250, Zm00025ab129650, Zm00025ab149470, Zm00025ab164540, Zm00025ab177990, Zm00025ab208690, Zm00025ab282200, Zm00025ab347450, Zm00025ab379070, Zm00025ab401460, Zm00025ab423710, Zm00025ab012640, Zm00025ab152080, Zm00025ab271780, Zm00025ab361710, Zm00025ab373540, Zm00025ab404520, Zm00025ab412960, Zm00025ab061000, Zm00025ab104270, Zm00025ab176640, Zm00025ab209600, Zm00025ab327550, Zm00025ab386840

Identifier: GLUCONEO-PWY
Pathway class: Gluconeogenesis
Linked pathways: (S)-malate -> acetyl-CoA + H2O + glyoxylate => H+ + (S)-malate + coenzyme A
Evidence in the reference record: experimental

Summary (from the reference record of this pathway):
Gluconeogenesis is the generation of glucose from non-sugar carbon substrates like pyruvate, lactate, glycerol and a variety of amino acids. The conversion of amino acids into sugars occurs through the release of acetyl-CoA during their oxidation (e.g. fatty acid β-oxidation II (peroxisome)), which is then converted into oxaloacetate via the glyoxylate cycle. Pyruvate orthophosphate dikinase (PPDK), which catalyzes the conversion of pyruvate into phosphoenolpyruvate (PEP), is known for its role in C4 photosynthesis but has no established function in C3 plants. In Arabidopsis thaliana, one gene is thought to encode this enzyme. It has been proposed that it might provide a source of PEP to gluconeogenesis although this remains to be ascertained [PMID 16915520]. Although many of the steps in the gluconeogenesis pathways are shared with those of the glycolysis IV (plant cytosol), gluconeogenesis cannot be considered as a reversible occurrence of glycolysis because the three irreversible steps in glycolysis are bypassed in gluconeogenesis. Indeed, this mechanism ensures that both pathways do not function at the same time. One of these bypasses is the conversion step from fructose 1,6-bisphosphate to β-D-fructofuranose 6-phosphate: the glycolytic reaction is irreversibly catalyzed by phosphofructokinase, whereas, in gluconeogenesis, this is performed by a fructose-1.6-bisphosphatase. Further details concerning the regulation of gluconeogenesis/glycolysis can be found in. Note: The existence of this pathway in poplar has been computationally predicted. A preliminary review by a curator, based on various criteria, indicates that the pathway might be relevant in poplar. Nevertheless, the existence of this pathway in poplar has not been experimentally verified. For more information on the pathway please refer to the corresponding PlantCyc pathway linked to this page.
